Arginine biosynthesis in Thermoplasmatales archaeon B DKE

Genome GCA_016806715.1 (Thermoplasmatota); 6 of 12 orthologous groups present.

- ArgA, N-acetylglutamate synthase (COG1246; EC 2.3.1.1): Thermo_00402 (QRF74909.1, 205 aa), Thermo_00668 (QRF75174.1, 239 aa)
  L-glutamate + acetyl-CoA = N-acetyl-L-glutamate + CoA + H(+)
- ArgD, Acetylornithine aminotransferase (COG0160; EC 2.6.1.11): Thermo_01168 (QRF75662.1, 459 aa)
  N(2)-acetyl-L-ornithine + 2-oxoglutarate = N-acetyl-L-glutamate 5-semialdehyde + L-glutamate
- ArgE, Acetylornithine deacetylase (COG0624; EC 3.5.1.16): Thermo_00011 (QRF74530.1, 399 aa), Thermo_00881 (QRF75382.1, 369 aa)
  N(2)-acetyl-L-ornithine + H2O = L-ornithine + acetate
- CarA, Carbamoylphosphate synthase small subunit (COG0505; EC 6.3.5.5): Thermo_02022 (QRF76498.1, 354 aa)
  hydrogencarbonate + L-glutamine + 2 ATP + H2O = carbamoyl phosphate + L-glutamate + 2 ADP + phosphate + 2 H(+)
- CarB, Carbamoylphosphate synthase large subunit (COG0458; EC 6.3.5.5): Thermo_02021 (QRF76497.1, 1068 aa)
  hydrogencarbonate + L-glutamine + 2 ATP + H2O = carbamoyl phosphate + L-glutamate + 2 ADP + phosphate + 2 H(+)
- ArgF, Ornithine carbamoyltransferase (COG0078; EC 2.1.3.3): Thermo_00208 (QRF74719.1, 304 aa)
  carbamoyl phosphate + L-ornithine = L-citrulline + phosphate + H(+)
Not found in this genome: ArgJ (COG1364), ArgB (COG0548), ArgC (COG0002), ArgD (COG4992), ArgG (COG0137), ArgH (COG0165)
